A KEGG organism pathway
Organism: Paenibacillus lutimineralis (Prokaryotes > Bacteria > Bacilli > Paenibacillus)
Genes are placed on KEGG's reference pathway by orthology. The organism may not use every step.

[Reactions]
- 1D-myo-Inositol 3-phosphate => myo-Inositol. 1D-myo-Inositol 3-phosphate + H2O <=> myo-Inositol + Orthophosphate (R01187, EC 3.1.3.25). Catalysed by myo-inositol-1(or 4)-monophosphatase: EI981_03745.
- Inositol 1-phosphate => myo-Inositol. Inositol 1-phosphate + H2O <=> myo-Inositol + Orthophosphate (R01185, EC 3.1.3.25). Catalysed by myo-inositol-1(or 4)-monophosphatase: EI981_03745.
- Glycerone phosphate => D-Glyceraldehyde 3-phosphate. D-Glyceraldehyde 3-phosphate <=> Glycerone phosphate (R01015, EC 5.3.1.1). Catalysed by triosephosphate isomerase (TIM): EI981_01060.
- myo-Inositol 4-phosphate => myo-Inositol. myo-Inositol 4-phosphate + H2O <=> myo-Inositol + Orthophosphate (R01186, EC 3.1.3.25). Catalysed by myo-inositol-1(or 4)-monophosphatase: EI981_03745.
- scyllo-Inositol <=> 2,4,6/3,5-Pentahydroxycyclohexanone. scyllo-Inositol + NADP+ <=> 2,4,6/3,5-Pentahydroxycyclohexanone + NADPH + H+ (R09954, EC 1.1.1.-). Catalysed by scyllo-inositol 2-dehydrogenase (NADP+): EI981_05320.

The pathway described above: Inositol phosphate metabolism - Paenibacillus lutimineralis
KEGG pathway plut00562
Class: Metabolism > Carbohydrate metabolism
